Bacterial secretion system - Bifidobacterium thermophilum
KEGG pathway btp03070
Organism: Bifidobacterium thermophilum (Prokaryotes > Bacteria > Actinomycetota > Bifidobacterium)
Projected from a reference pathway through KEGG orthologs, so not all of it need apply to this organism.
Class: Environmental Information Processing > Membrane transport

Genes:
* D805_0730: preprotein translocase subunit SecA [K03070; EC 7.4.2.8]
* secE (D805_1528): preprotein translocase subunit SecE [K03073]
* secG (D805_1073): preprotein translocase subunit SecG [K03075]
* secY (D805_1431): preprotein translocase subunit SecY [K03076]
* D805_0303: signal recognition particle protein [K03106; EC 3.6.5.4]
* D805_0198: fused signal recognition particle receptor [K03110]
* D805_1052: preprotein translocase subunit YajC [K03210]
* D805_1843: YidC/Oxa1 family membrane protein insertase [K03217]
